Vitamin B6 metabolism in Phytophthora infestans (strain T30-4)
Subsystem of Path2Models BMID000000140564, a genome-scale metabolic model of Phytophthora infestans (strain T30-4). It holds 2 reactions and 3 genes.
The model assigns no subsystems; reactions are grouped by the KEGG pathway of their KEGG reaction, so a group may be only a fragment of its pathway. Arrows are two-way because the pipeline did not curate directions.

reaction | equation | compartment | EC | gene rule | PMID
Pyridoxal 5-phosphate synthase | H(+) + pyridoxal 5'-phosphate + 3 H2O + L-glutamate + phosphate <-> D-ribulose 5-phosphate(2-) + L-glutamine zwitterion + D-glyceraldehyde 3-phosphate | intracellular | 4.3.3.6 | PITG_02136 or PITG_00471 | -
O-Phospho-4-hydroxy-L-threonine phospho-lyase (adding water) | H2O + 4-(phosphonooxy)-L-threonine <-> 4-hydroxy-L-threonine + phosphate | intracellular | 4.2.3.1 | PITG_13139 | -

Genes: PITG_02136, PITG_00471, PITG_13139